Gut microbiome atlas model msp_0628: Reactions with no subsystem (part 2 of 2)
Organism: Muribaculaceae bacterium sp1 (metagenomic species pangenome msp_0628)
417 reactions.

reaction | equation | compartment | EC | gene rule | PMID
rxn01741: Shikimate:NADP+ 5-oxidoreductase | NADPH + H+ + 5-Dehydroshikimate -> NADP + Shikimate | cytosol | 1.1.1.25 | - | -
rxn01892: CTP:N-acylneuraminate cytidylyltransferase | CTP + N-Acylneuraminate -> PPi + CMP-N-acylneuraminate | cytosol | 2.7.7.43 | - | -
rxn02046: D-O-Phosphoserine phosphohydrolase | H2O + D-O-Phosphoserine -> Phosphate + H+ + D-Serine | cytosol | 3.1.3.3 | - | -
rxn02138: dTDPglucose 4-epimerase | dTDPglucose <-> dTDP-galactose | cytosol | 5.1.3.2 | - | -
rxn02195: 3'-Ribonucleotide phosphohydrolase | H2O + 3'-Ribonucleotide -> Phosphate + H+ + Ribonucleoside | cytosol | 3.1.3.6 | - | -
rxn02454: Nucleoside-2',3'-cyclic-phosphate 3'-nucleotidohydrolase | H2O + 2',3'-Cyclic nucleotide -> Nucleoside 3'-phosphate | cytosol | 3.1.4.16 | - | -
rxn02581: Galactosylglycerol galactohydrolase | H2O + Galactosylglycerol -> Glycerol + Galactose | cytosol | 3.2.1.23 | - | -
rxn02849: L-Glutaminyl-peptide gamma-gluramyltransferase (cyclizing) | H+ + L-Glutaminyl-peptide -> NH3 + 5-Oxoprolyl-peptide | cytosol | 2.3.2.5 | - | -
rxn02875: N-Acetylmuramoyl-Ala amidohydrolase | H2O + N-Acetylmuramoyl-Ala <-> L-Alanine + N-Acetyl-D-muramoate | cytosol | 3.5.1.28 | - | -
rxn14346: N-Acetylmuramoyl-Ala amidohydrolase | H2O + N-Acetylmuramoyl-Ala <-> L-Alanine + N-Acetylmuramate | cytosol | 3.5.1.28 | - | -
rxn02898: O-Succinylbenzoyl-CoA 1,4-dihydroxy-2-naphthoate-lyase | Succinylbenzoyl-CoA -> CoA + 1-4-Dihydroxy-2-naphthoate | cytosol | 4.1.3.36 | - | -
rxn02922: Trihexosylceramide N-acetylhexosaminohydrolase | H2O + Globoside -> N-Acetyl-D-chondrosamine + Trihexosylceramide | cytosol | 3.2.1.52 | - | -
rxn02936: 3-Phospho-D-erythronate hydro-lyase | 3-Phospho-D-erythronate <-> H2O + Phosphoenol-4-deoxy-3-tetrulosonate | cytosol | 4.2.1.11 | - | -
rxn03036: Glycoprotein-N-acetyl-D-glucosaminyl-phospho-D-mannose | H2O + Glycoprotein N-acetyl-D-glucosaminyl-phospho-D-mannose -> N-Acetyl-D-glucosamine + Glycoprotein phospho-D-mannose | cytosol | 3.1.4.45 | - | -
rxn13990: ATP:N-acetyl-D-glucosamine 1-phosphotransferase | ATP + N-Acetyl-D-glucosamine <-> ADP + N-Acetyl-D-glucosamine1-phosphate | cytosol | 2.7.1.162 | - | -
rxn08038: N-acetyl-D-glucosamine 1-phosphatase (periplasm) | H2O + N-Acetyl-D-glucosamine1-phosphate -> Phosphate + H+ + N-Acetyl-D-glucosamine | cytosol | 3.1.3.10 | - | -
rxn09486: UDP-N-acetylglucosamine diphosphorylase | UTP + N-Acetyl-D-glucosamine1-phosphate <-> PPi + UDP-N-acetyl-D-galactosamine | cytosol | 2.7.7.23 | - | -
rxn06741: UDP-N-acetyl-D-galactosamine:D-glucuronyl-N-acetyl-1,3-beta-D- | UDP-N-acetyl-D-galactosamine + D-Glucuronyl-N-acetyl-1,3-beta-D-galactosaminylproteoglycan <-> UDP + N-Acetyl-beta-D-galactosaminyl-1,4-beta-D-glucuronyl-N-acetyl-1,3- beta-D-galactosaminylproteoglycan | cytosol | 2.4.1.175 | - | -
rxn09340: UDP-N-acetyl-D-galactosamine pyrophosphohydrolase (periplasm) | H2O + UDP-N-acetyl-D-galactosamine -> UMP + N-Acetyl-D-galactosamine 1-phosphate | cytosol | 3.6.1.45 | - | -
rxn03902: UDPMurAc(oyl-L-Ala-D-gamma-Glu-L-Lys-D-Ala-D-Ala):undecaprenyl- | Undecaprenylphosphate + UDP-N-acetylmuramoyl-L-alanyl-D-glutamyl-L-lysyl-D-alanyl-D-alanine <-> UMP + N-acetylmuramoyl-L-alanyl-D-glutamyl-L-lysyl-D-alanyl-D-alanine-diphosphoundecaprenol | cytosol | 2.7.8.13 | - | -
rxn03405: UDP-N-acetylglucosamine-N-acetylmuramyl-(pentapeptide)pyrophosphoryl-undecaprenol N-acetylglucosamine transferase | UDP-N-acetylglucosamine + N-acetylmuramoyl-L-alanyl-D-glutamyl-L-lysyl-D-alanyl-D-alanine-diphosphoundecaprenol <-> UDP + Undecaprenyl-diphospho-N-acetylmuramoyl-(N-acetylglucosamine)-L-alanyl-D-glutamyl-L-lysyl-D-alanyl-D-alanine | cytosol | 2.4.1.227 | - | -
rxn03406: Undecaprenyl-diphospho-N-acetylmuramoyl-(N-acetylglucosamine)- | ATP + NH3 + Undecaprenyl-diphospho-N-acetylmuramoyl-(N-acetylglucosamine)-L-alanyl-D-glutamyl-L-lysyl-D-alanyl-D-alanine -> ADP + Phosphate + H+ + Undecaprenyl-diphospho-N-acetylmuramoyl-(N-acetylglucosamine)-L-alanyl-D-glutaminyl-L-lysyl-D-alanyl-D-alanine | cytosol | 6.3.1.2 | - | -
rxn08035: N-acetyl-D-galactosamine 1-phosphatase (periplasm) | H2O + N-Acetyl-D-galactosamine 1-phosphate -> Phosphate + H+ + N-Acetyl-D-chondrosamine | cytosol | 3.1.3.10 | - | -
rxn03264: ATP:L-methione S-adenosyltransferase | H2O + ATP + Selenomethionine <-> Phosphate + PPi + Se-Adenosylselenomethionine | cytosol | 2.5.1.6 | - | -
rxn03269: dTDP-6-deoxy-L-mannose:NADP+ 4-oxidoreductase | NADPH + H+ + GDP-4-oxo-L-rhamnose -> NADP + GDP-L-rhamnose | cytosol | 1.1.1.133 | - | -
rxn03282 | NAD + 5beta-Cholestane-3alpha,7alpha,26-triol <-> NADH + H+ + 3alpha,7alpha-Dihydroxy-5beta-cholestan-26-al | cytosol | 1.1.1.1 | - | -
rxn03409: Undecaprenyl-diphospho-N-acetylmuramoyl-(N-acetylglucosamine)- | ATP + NH3 + Undecaprenyl-diphospho-N-acetylmuramoyl--N-acetylglucosamine-L-ala-D-glu-meso-2-6-diaminopimeloyl-D-ala-D-ala -> ADP + Phosphate + H+ + Undecaprenyl-diphospho-N-acetylmuramoyl-(N-acetylglucosamine)-L-alanyl-D-glutaminyl-meso-2,6-diaminopimeloyl-D-alanyl-D-alanine | cytosol | 6.3.1.2 | - | -
rxn03462: Gal-beta1->3GalNAc-beta1->4Gal-beta1->4Glc-beta1->1'Cer | H2O + GA1 -> Galactose + GA2 | cytosol | 3.2.1.23 | - | -
rxn02495: beta-D-Galactosyl-1,4-beta-D-glucosylceramide | H2O + GA2 -> N-Acetyl-D-chondrosamine + LacCer | cytosol | 3.2.1.52 | - | -
rxn03548 | trans-3-Chloro-2-propene-1-ol -> 2 H+ + 3-Chloroallyl aldehyde | cytosol | 1.1.1.1 | - | -
rxn03549 | cis-3-Chloro-2-propene-1-ol -> 2 H+ + 3-Chloroallyl aldehyde | cytosol | 1.1.1.1 | - | -
rxn03608: 2-Hydroxy-5-methyl-cis,cis-muconic semialdehyde formylhydrolase | H2O + 2-Hydroxy-5-methyl-cis,cis-muconic semialdehyde -> Formate + H+ + 2-Oxohex-trans-4-enoate | cytosol | 3.7.1.9 | - | -
rxn06947: Formyl-L-methionyl peptide amidohydrolase | H2O + Formyl-L-methionyl peptide <-> Formate + H+ + Methionyl peptide | cytosol | 3.5.1.88 | - | -
rxn04137: L-serine:NADP+ 3-oxidoreductase | NADPH + H+ + 2-Aminomalonate semialdehyde -> NADP + L-Serine | cytosol | 1.1.1.276 | - | -
rxn10111: Phosphatidylserine syntase (Ecoli) | L-Serine + CDP-diacylglycerol -> CMP + phosphatidylserine (Ecoli) | cytosol | 2.7.8.8 | - | -
rxn10110: Phosphatidylserine decarboxylase (Ecoli) | H+ + phosphatidylserine (Ecoli) -> CO2 + Phosphatidylethanolamine (Ecoli) | cytosol | 4.1.1.65 | - | -
rxn04286 | dTDP-4-oxo-6-deoxy-D-glucose <-> dTDP-3-oxo-6-deoxy-D-glucose | cytosol | - | - | -
rxn04866 | NADPH + H+ + GDP-4-keto-6-L-deoxygalactose -> NADP + GDP-L-fucose | cytosol | 1.1.1.271 | - | -
rxn05030: di-trans,poly-cis-decaprenyl-diphosphate:isopentenyl-diphosphate | Isopentenyldiphosphate + all trans Decaprenyl diphosphate -> PPi + Bactoprenyl diphosphate | cytosol | 2.5.1.31 | - | -
rxn08958: murein polymerizing transglycosylase 2 (three linked units) | Undecaprenyl-diphospho-N-acetylmuramoyl--N-acetylglucosamine-L-ala-D-glu-meso-2-6-diaminopimeloyl-D-ala-D-ala + two linked disacharide pentapeptide murein units (uncrosslinked, middle of chain) <-> Bactoprenyl diphosphate + three linked disacharide pentapeptide murein units (uncrosslinked, middle of chain) | cytosol | - | - | -
rxn08889: murein crosslinking transpeptidase 1A:(A2pm->D-ala) (periplasm) | three linked disacharide pentapeptide murein units (uncrosslinked, middle of chain) <-> 2 D-Alanine + three disacharide linked murein units (pentapeptide crosslinked tetrapeptide (A2pm->D-ala) tetrapeptide corsslinked tetrapeptide (A2pm->D-ala)) (middle of chain) | cytosol | - | - | -
rxn08890: murein D,D-carboxypeptidase (murein5px4p) (periplasm) | H2O + two disacharide linked murein units, pentapeptide crosslinked tetrapeptide (A2pm->D-ala) (middle of chain) <-> D-Alanine + two disacharide linked murein units, tetrapeptide corsslinked tetrapeptide (A2pm->D-ala) (middle of chain) | cytosol | 3.4.16.4 | - | -
rxn08891: murein D,D-carboxypeptidase (murein5px4px4p) (periplasm) | H2O + three disacharide linked murein units (pentapeptide crosslinked tetrapeptide (A2pm->D-ala) tetrapeptide corsslinked tetrapeptide (A2pm->D-ala)) (middle of chain) <-> D-Alanine + three disacharide linked murein units (tetrapeptide crosslinked tetrapeptide (A2pm->D-ala) & tetrapeptide corsslinked tetrapeptide (A2pm->D-ala)) (middle of chain) | cytosol | 3.4.16.4 | - | -
rxn08892: murein D,D-carboxypeptidase (murein5p5p) (periplasm) | H2O + two linked disacharide pentapeptide murein units (uncrosslinked, middle of chain) <-> D-Alanine + two linked disacharide pentapeptide and tetrapeptide murein units (uncrosslinked, middle of chain) | cytosol | 3.4.16.4 | - | -
rxn08893: murein D,D-carboxypeptidase (murein5p4p) (periplasm) | H2O + two linked disacharide pentapeptide and tetrapeptide murein units (uncrosslinked, middle of chain) <-> D-Alanine + two linked disacharide tetrapeptide murein units (uncrosslinked, middle of chain) | cytosol | 3.4.16.4 | - | -
rxn08894: murein D,D-carboxypeptidase (murein5p3p) (periplasm) | H2O + two linked disacharide pentapeptide and tripeptide murein units (uncrosslinked, middle of chain) <-> D-Alanine + two linked disacharide tetrapeptide and tripeptide murein units (uncrosslinked, middle of chain) | cytosol | 3.4.16.4 | - | -
rxn08927: murein L,D-carboxypeptidase (murein4p4p) (periplasm) | H2O + two linked disacharide tetrapeptide murein units (uncrosslinked, middle of chain) <-> D-Alanine + two linked disacharide tetrapeptide and tripeptide murein units (uncrosslinked, middle of chain) | cytosol | 3.4.17.13 | - | -
rxn08929: murein L,D-carboxypeptidase (murein4p3p) (periplasm) | H2O + two linked disacharide tetrapeptide and tripeptide murein units (uncrosslinked, middle of chain) <-> D-Alanine + two linked disacharide tripeptide murein units (uncrosslinked, middle of chain) | cytosol | 3.4.17.13 | - | -
rxn08897: murein D,D-endopeptidase (murein5px4p) (periplasm) | H2O + two disacharide linked murein units, pentapeptide crosslinked tetrapeptide (A2pm->D-ala) (middle of chain) <-> two linked disacharide pentapeptide and tetrapeptide murein units (uncrosslinked, middle of chain) | cytosol | - | - | -
rxn05050: 5'-ribonucleotide phosphohydrolase | H2O + 5'-Ribonucleotide -> Phosphate + H+ + Ribonucleoside | cytosol | 3.1.3.5 | - | -
rxn05247: FACOAL140(ISO) | ATP + CoA + H+ + fa1 -> PPi + AMP + fa1coa | cytosol | 6.2.1.3 | - | -
rxn05248: FACOAL150(anteiso) | ATP + CoA + H+ + fa4 -> PPi + AMP + fa4coa | cytosol | 6.2.1.3 | - | -
rxn05249: FACOAL150(ISO) | ATP + CoA + H+ + fa3 -> PPi + AMP + fa3coa | cytosol | 6.2.1.3 | - | -
rxn05250: FACOAL160(ISO) | ATP + CoA + H+ + fa6 -> PPi + AMP + fa6coa | cytosol | 6.2.1.3 | - | -
rxn05251: FACOAL170(anteiso) | ATP + CoA + H+ + fa12 -> PPi + AMP + fa12coa | cytosol | 6.2.1.3 | - | -
rxn05252: FACOAL170(ISO) | ATP + CoA + H+ + fa11 -> PPi + AMP + fa11coa | cytosol | 6.2.1.3 | - | -
rxn05762: Chloride:hydrogen-peroxide oxidoreductase | H2O2 + 2 Cl- + 2 RH <-> 2 H2O + 2 RCl | cytosol | 1.11.1.10 | - | -
rxn13963: chloride:hydrogen-peroxide oxidoreductase | H2O2 + Cl- + RH <-> 2 H2O + RCl | cytosol | 1.11.1.10 | - | -
rxn05778 | NADH + NH3 + 2-Oxo acid -> H2O + NAD + alpha-Amino acid | cytosol | 1.4.1.1, 1.4.1.2, 1.4.1.3, 1.4.1.4, 1.4.1.5, 1.4.1.7, 1.4.1.8, 1.4.1.9, 1.4.1.10, 1.4.1.12, 1.4.1.15, 1.4.1.19, 1.4.1.20 | - | -
rxn05779 | NADPH + NH3 + 2-Oxo acid -> H2O + NADP + alpha-Amino acid | cytosol | 1.4.1.1, 1.4.1.2, 1.4.1.3, 1.4.1.4, 1.4.1.5, 1.4.1.7, 1.4.1.8, 1.4.1.9, 1.4.1.10, 1.4.1.12, 1.4.1.15, 1.4.1.19, 1.4.1.20 | - | -
rxn05872: Secondary_alcohol:NAD+ oxidoreductase | NADH + H+ + Ketone -> NAD + Secondary alcohol | cytosol | 1.1.1.1 | - | -
rxn05874: Orthophosphoric-monoester phosphohydrolase (alkaline optimum) | H2O + Phosphate monoester -> Phosphate + Alcohol + H+ | cytosol | 3.1.3.1, 3.1.3.2 | - | -
rxn05927: Dethiobiotin:sulfur sulfurtransferase | 2 S-Adenosyl-L-methionine + S + Dethiobiotin -> 2 L-Methionine + BIOT + 2 5'-Deoxyadenosine | cytosol | 2.8.1.6 | - | -
rxn05934: L-Histidinal:NAD+ oxidoreductase | 2 NADH + H+ + L-Histidine -> H2O + 2 NAD + L-Histidinal | cytosol | 1.1.1.23 | - | -
rxn05965: Phosphatidylcholine 2-acylhydrolase | H2O + Lecithin -> Carboxylic acid + H+ + 2-Lysolecithin | cytosol | 3.1.1.4 | - | -
rxn05966: Phosphatidylcholine 1-acylhydrolase | H2O + Lecithin -> Carboxylic acid + H+ + 3-Lysolecithin | cytosol | 3.1.1.32 | - | -
rxn05990: triacylglycerol acylhydrolase | H2O + Triglyceride -> Carboxylic acid + H+ + 1,2-Diacyl-sn-glycerol | cytosol | 3.1.1.3, 3.1.1.34, 3.1.1.79 | - | -
rxn06218: 1,2-Diacyl-sn-glycerol acylhydrolase | H2O + 1,2-Diacyl-sn-glycerol -> Carboxylic acid + H+ + 2-Glyceride | cytosol | 3.1.1.3 | - | -
rxn06108: NADH:ubiquinone oxidoreductase | NADH + H+ + Q -> NAD + QH2 | cytosol | 1.6.5.3 | - | -
rxn06182: Protein-tyrosine-phosphate phosphohydrolase | H2O + Protein tyrosine phosphate -> Phosphate + H+ + Protein tyrosine | cytosol | 3.1.3.48 | - | -
rxn06285 | S-Adenosyl-L-methionine + DNA adenine -> S-Adenosyl-homocysteine + H+ + DNA 6-methylaminopurine | cytosol | 2.1.1.72 | - | -
rxn06298: tRNA-uridine uracilmutase | tRNA uridine -> tRNA pseudouridine | cytosol | 5.4.99.12 | - | -
rxn06312: Plasmenylcholine 2-acylhydrolase | H2O + Plasmenylcholine -> H+ + 1-Alkenylglycerophosphocholine + Alkanate | cytosol | 3.1.1.4 | - | -
rxn06328: alpha-L-fucoside fucohydrolase | H2O + alpha-L-Fucoside -> Alcohol + L-Fucose | cytosol | 3.2.1.51 | - | -
rxn06347: (3R)-3-Hydroxyacyl-CoA hydro-lyase | (R)-3-Hydroxyacyl-CoA <-> H2O + cis-2,3-Dehydroacyl-CoA | cytosol | 4.2.1.17 | - | -
rxn06381: ADP-D-ribosyl-[dinitrogen reductase] ADPribosylhydrolase | H2O + ADP-D-ribosyl-[dinitrogen reductase] <-> ADP-D-ribose + [Dinitrogen reductase] | cytosol | 3.2.2.24 | - | -
rxn06485: tRNA-guanine:queuine tRNA-ribosyltransferase | Base Q + tRNA guanine -> H+ + Guanine + tRNA queuine | cytosol | 2.4.2.29 | - | -
rxn06525: NADH:protein-disulfide oxidoreductase | NAD + Protein dithiol -> NADH + H+ + Protein disulfide | cytosol | 1.8.1.8 | - | -
rxn06526: NADPH:protein-disulfide oxidoreductase | NADP + Protein dithiol <-> NADPH + H+ + Protein disulfide | cytosol | 1.8.1.8 | - | -
rxn06584: S-(2-Hydroxyacyl)glutathione hydrolase | H2O + S-(2-Hydroxyacyl)glutathione -> GSH + 2-Hydroxy carboxylate | cytosol | 3.1.2.6 | - | -
rxn06624: Aminoacyl-tRNA aminoacylhydrolase | H2O + N-Substituted aminoacyl-tRNA -> H+ + tRNA + N-Substituted amino acid | cytosol | 3.1.1.29 | - | -
rxn06641: 2'-Deoxyribonucleoside diphosphate:oxidized-thioredoxin | trdrd + Ribonucleoside diphosphate -> H2O + 2'-Deoxyribonucleoside diphosphate + trdox | cytosol | 1.17.4.1 | - | -
rxn06672: biotin-carboxyl-carrier-protein:carbon-dioxide ligase (ADP-forming) | ATP + H2CO3 + Holo-[carboxylase] <-> ADP + Phosphate + H+ + Carboxybiotin-carboxyl-carrier protein | cytosol | 6.3.4.14 | - | -
rxn06751: D-Galactosyl-N-acetyl-D-galactosaminyl-(N-acetylneuraminyl)-D- | H2O + GM1 -> Galactose + GM2 | cytosol | 3.2.1.23 | - | -
rxn06823: Cyanoglycoside glucohydrolase | H2O + Cyanoglycoside -> D-Glucose + Cyanohydrin | cytosol | 3.2.1.21 | - | -
rxn06889 | cis-3-Chloro-2-propene-1-ol -> 2 H+ + cis-3-Chloroallyl aldehyde | cytosol | 1.1.1.1 | - | -
rxn06958: rubredoxin:superoxide oxidoreductase | 2 H+ + O2- + Reduced rubredoxin <-> H2O2 + Oxidized rubredoxin | cytosol | 1.15.1.2 | - | -
rxn07056 | H2O + Amide -> NH3 + Carboxylic acid | cytosol | 3.5.1.1, 3.5.1.2, 3.5.1.3, 3.5.1.4, 3.5.1.5, 3.5.1.6, 3.5.1.12, 3.5.1.19, 3.5.1.20, 3.5.1.29, 3.5.1.30, 3.5.1.35, 3.5.1.38, 3.5.1.42, 3.5.1.43, 3.5.1.44 | - | -
rxn07059 | NH3 + Amide -> H2O + H+ + Amidines | cytosol | 3.5.3.5, 3.5.3.6, 3.5.3.9, 3.5.3.12, 3.5.3.13 | - | -
rxn07241: alpha-D-glucuronate:N-acetyl-beta-D-galactosaminyl-(1->4)-beta-D- | UDPglucuronate + N-Acetyl-beta-D-galactosaminyl-(1->4)-beta-D- glucuronosylproteoglycan <-> UDP + beta-D-Glucuronosyl-(1->3)-N-acetyl-beta-D-galactosaminyl-(1->4)- beta-D-glucuronosylproteoglycan | cytosol | 2.4.1.226 | - | -
rxn07987: 3-oxoacyl-[acyl-carrier-protein] reductase (n-C12:1) | NADPH + H+ + 3-oxo-cis-dodec-5-enoyl-[acyl-carrier protein] -> NADP + (R)-3-hydroxy-cis-dodec-5-enoyl-[acyl-carrier protein] | cytosol | 1.1.1.100 | - | -
rxn07989: 3-oxoacyl-[acyl-carrier-protein] reductase (n-C14:1) | NADPH + H+ + 3-oxo-cis-myristol-7-eoyl-[acyl-carrier protein] -> NADP + (R)-3-hydroxy-cis-myristol-7-eoyl-[acyl-carrier protein] | cytosol | 1.1.1.100 | - | -
rxn07991: 3-oxoacyl-[acyl-carrier-protein] reductase (n-C16:1) | NADPH + H+ + 3-oxo-cis-palm-9-eoyl-[acyl-carrier protein] -> NADP + (R)-3-hydroxy-cis-palm-9-eoyl-[acyl-carrier protein] | cytosol | 1.1.1.100 | - | -
rxn07992: 3-oxoacyl-[acyl-carrier-protein] reductase (n-C18:0) | NADPH + H+ + 3-Oxooctadecanoyl-[acyl-carrier protein] -> NADP + R-3-Hydroxyoctadecanoyl-acyl-carrierprotein- | cytosol | 1.1.1.100 | - | -
rxn07993: 3-oxoacyl-[acyl-carrier-protein] reductase (n-C18:1) | NADPH + H+ + 3-oxo-cis-vacc-11-enoyl-[acyl-carrier protein] -> NADP + (R)-3-hydroxy-cis-vacc-11-enoyl-[acyl-carrier protein] | cytosol | 1.1.1.100 | - | -
rxn07994: 3-oxoacyl-[acyl-carrier-protein] reductase (n-C4:0) | NADPH + H+ + Acetoacetyl-ACP -> NADP + (R)-3-Hydroxyacyl-[acyl-carrier protein] | cytosol | 1.1.1.100 | - | -
rxn08025: Arbutin 6-phosphate glucohydrolase | H2O + Arbutin-6P -> D-glucose-6-phosphate + Quinol | cytosol | 3.2.1.86 | - | -
rxn08180: Biotin synthase | S-Adenosyl-L-methionine + S + Dethiobiotin -> L-Methionine + H+ + BIOT + 5'-Deoxyadenosine | cytosol | 2.8.1.6 | - | -
rxn08413: 3-hydroxyacyl-CoA dehydratase (3-hydroxyoctadecanoyl-CoA) | H2O + (2E)-Octadecenoyl-CoA -> (S)-3-Hydroxyoctadecanoyl-CoA | cytosol | 4.2.1.17 | - | -
rxn08448: fatty-acid-CoA ligase (decanoate transport via vectoral Co-A coupling) | ATP + CoA + H+ + Decanoate -> PPi + AMP + Decanoyl-CoA | cytosol | 6.2.1.3 | - | -
rxn08456: fatty-acid-CoA ligase (hexanoate transport via vectoral Co-A coupling) | ATP + CoA + H+ + Hexanoate -> PPi + AMP + Hexanoyl-CoA | cytosol | 6.2.1.3 | - | -
rxn08457: fatty-acid-CoA ligase (octanoate transport via vectoral Co-A coupling) | ATP + CoA + H+ + octanoate -> PPi + AMP + Octanoyl-CoA | cytosol | 6.2.1.3 | - | -
rxn08668: Glycerophosphodiester phosphodiesterase (Glycerophosphoserine) | H2O + Glycerophosphoserine -> L-Serine + Glycerol-3-phosphate | cytosol | 3.1.4.46 | - | -
rxn08669: Glycerophosphodiester phosphodiesterase (Glycerophosphoglycerol) | H2O + Glycerophosphoglycerol -> Glycerol-3-phosphate + Glycerol | cytosol | 3.1.4.46 | - | -
rxn08857: Lysyl-tRNA synthetase | ATP + L-Lysine + H+ + tRNA(Lys) -> PPi + AMP + L-Lysine-tRNA (Lys) | cytosol | 6.1.1.6 | - | -
rxn08926: murein L,D-carboxypeptidase (murein5px4p) (periplasm) | H2O + two disacharide linked murein units, pentapeptide crosslinked tetrapeptide (A2pm->D-ala) (middle of chain) <-> Ala-Ala + two disacharide linked murein units, tripeptide crosslinked tetrapeptide (A2pm->D-ala) (middle of chain) | cytosol | 3.4.17.13 | - | -
rxn08928: murein L,D-carboxypeptidase (murein5p5p) (periplasm) | H2O + two linked disacharide pentapeptide murein units (uncrosslinked, middle of chain) <-> Ala-Ala + two linked disacharide pentapeptide and tripeptide murein units (uncrosslinked, middle of chain) | cytosol | 3.4.17.13 | - | -
rxn08930: murein L,D-carboxypeptidase (murein5px3p) (periplasm) | H2O + two disacharide linked murein units, pentapeptide corsslinked tripeptide (A2pm->A2pm) (middle of chain) <-> Ala-Ala + two disacharide linked murein units, tripeptide crosslinked tripeptide (A2pm->A2pm) (middle of chain) | cytosol | 3.4.17.13 | - | -
rxn09010: 5'-nucleotidase (dIMP) | H2O + dIMP -> Phosphate + H+ + Deoxyinosine | cytosol | 3.1.3.5 | - | -
rxn09016: Nucleoside triphosphate tripolyhydrolase | H2O + GTP -> H+ + Guanosine + Triphosphate | cytosol | 3.1.5.1 | - | -
rxn10052: adenylate kinase (Inorganic triphosphate) | AMP + H+ + Triphosphate <-> ADP + PPi | cytosol | 2.7.4.3 | - | -
rxn09101: phosphatidylglycerol phosphate phosphatase (n-C14:0) | H2O + Phosphatidylglycerophosphate didodecanoyl -> Phosphate + H+ + Phosphatidylglycerol didodecanoyl | cytosol | 3.1.3.27 | - | -
rxn09137: Phospholipase A1 (phosphatidylglycerol, n-C12:0) (periplasm) | H2O + Phosphatidylglycerol didodecanoyl -> H+ + ddca + 2-Acyl-sn-glycero-3-phosphoglycerol dodecanoyl | cytosol | 3.1.1.32 | - | -
rxn09158: Phospholipase A2 (phosphatidylglycerol, n-C12:0) (periplasm) | H2O + Phosphatidylglycerol didodecanoyl -> H+ + ddca + 1-Acyl-sn-glycero-3-phosphoglycerol dodecanoyl | cytosol | 3.1.1.4 | - | -
rxn09102: phosphatidylglycerol phosphate phosphatase (n-C14:0) | H2O + Phosphatidylglycerophosphate ditetradecanoyl -> Phosphate + H+ + Phosphatidylglycerol ditetradecanoyl | cytosol | 3.1.3.27 | - | -
rxn09138: Phospholipase A1 (phosphatidylglycerol, n-C14:0) (periplasm) | H2O + Phosphatidylglycerol ditetradecanoyl -> H+ + Myristic acid + 2-Acyl-sn-glycero-3-phosphoglycerol tetradecanoyl | cytosol | 3.1.1.32 | - | -
rxn09159: Phospholipase A2 (phosphatidylglycerol, n-C14:0) (periplasm) | H2O + Phosphatidylglycerol ditetradecanoyl -> H+ + Myristic acid + 1-Acyl-sn-glycero-3-phosphoglycerol tetradecanoyl | cytosol | 3.1.1.4 | - | -
rxn09103: phosphatidylglycerol phosphate phosphatase (n-C14:1) | H2O + Phosphatidylglycerophosphate ditetradec-7-enoyl -> Phosphate + H+ + Phosphatidylglycerol ditetradec-7-enoyl | cytosol | 3.1.3.27 | - | -
rxn09139: Phospholipase A1 (phosphatidylglycerol, n-C14:1) (periplasm) | H2O + Phosphatidylglycerol ditetradec-7-enoyl -> H+ + tetradecenoate + 2-Acyl-sn-glycero-3-phosphoglycerol tetradec-7-enoyl | cytosol | 3.1.1.32 | - | -
rxn09160: Phospholipase A2 (phosphatidylglycerol, n-C14:1) (periplasm) | H2O + Phosphatidylglycerol ditetradec-7-enoyl -> H+ + tetradecenoate + 1-Acyl-sn-glycero-3-phosphoglycerol tetradec-7-enoyl | cytosol | 3.1.1.4 | - | -
rxn09104: phosphatidylglycerol phosphate phosphatase (n-C16:0) | H2O + Phosphatidylglycerophosphate dihexadecanoyl -> Phosphate + H+ + Phosphatidylglycerol dihexadecanoyl | cytosol | 3.1.3.27 | - | -
rxn09140: Phospholipase A1 (phosphatidylglycerol, n-C16:0) (periplasm) | H2O + Phosphatidylglycerol dihexadecanoyl -> H+ + Palmitate + 2-Acyl-sn-glycero-3-phosphoglycerol hexadecanoyl | cytosol | 3.1.1.32 | - | -
rxn09161: Phospholipase A2 (phosphatidylglycerol, n-C16:0) (periplasm) | H2O + Phosphatidylglycerol dihexadecanoyl -> H+ + Palmitate + 1-Acyl-sn-glycero-3-phosphoglycerol hexadecanoyl | cytosol | 3.1.1.4 | - | -
rxn09105: phosphatidylglycerol phosphate phosphatase (n-C16:1) | H2O + Phosphatidylglycerophosphate dihexadec-9-enoyl -> Phosphate + H+ + Phosphatidylglycerol dihexadec-9-enoyl | cytosol | 3.1.3.27 | - | -
rxn09141: Phospholipase A1 (phosphatidylglycerol, n-C16:1) (periplasm) | H2O + Phosphatidylglycerol dihexadec-9-enoyl -> H+ + hexadecenoate + 2-Acyl-sn-glycero-3-phosphoglycerol hexadec-9-enoyl | cytosol | 3.1.1.32 | - | -
rxn09162: Phospholipase A2 (phosphatidylglycerol, n-C16:1) (periplasm) | H2O + Phosphatidylglycerol dihexadec-9-enoyl -> H+ + hexadecenoate + 1-Acyl-sn-glycero-3-phosphoglycerol hexadec-9-enoyl | cytosol | 3.1.1.4 | - | -
rxn09106: phosphatidylglycerol phosphate phosphatase (n-C18:0) | H2O + Phosphatidylglycerophosphate dioctadecanoyl -> Phosphate + H+ + Phosphatidylglycerol dioctadecanoyl | cytosol | 3.1.3.27 | - | -
rxn09142: Phospholipase A1 (phosphatidylglycerol, n-C18:0) (periplasm) | H2O + Phosphatidylglycerol dioctadecanoyl -> H+ + ocdca + 2-Acyl-sn-glycero-3-phosphoglycerol octadecanoyl | cytosol | 3.1.1.32 | - | -
rxn09163: Phospholipase A2 (phosphatidylglycerol, n-C18:0) (periplasm) | H2O + Phosphatidylglycerol dioctadecanoyl -> H+ + ocdca + 1-Acyl-sn-glycero-3-phosphoglycerol octadecanoyl | cytosol | 3.1.1.4 | - | -
rxn09107: phosphatidylglycerol phosphate phosphatase (n-C18:1) | H2O + Phosphatidylglycerophosphate dioctadec-11-enoyl -> Phosphate + H+ + Phosphatidylglycerol dioctadec-11-enoyl | cytosol | 3.1.3.27 | - | -
rxn09143: Phospholipase A1 (phosphatidylglycerol, n-C18:1) (periplasm) | H2O + Phosphatidylglycerol dioctadec-11-enoyl -> H+ + octadecenoate + 2-Acyl-sn-glycero-3-phosphoglycerol octadec-11-enoyl | cytosol | 3.1.1.32 | - | -
rxn09164: Phospholipase A2 (phosphatidylglycerol, n-C18:1) (periplasm) | H2O + Phosphatidylglycerol dioctadec-11-enoyl -> H+ + octadecenoate + 1-Acyl-sn-glycero-3-phosphoglycerol octadec-11-enoyl | cytosol | 3.1.1.4 | - | -
rxn09341: UDP-N-acetyl-D-glucosamine pyrophosphohydrolase (periplasm) | H2O + UDP-N-acetylglucosamine -> UMP + N-Acetyl-D-glucosamine1-phosphate | cytosol | 3.6.1.45 | - | -
rxn09348: UDPgalactose pyrophosphohydrolase | H2O + UDP-galactose -> UMP + D-Galactose 1-phosphate | cytosol | 3.6.1.45 | - | -
rxn08571: D-galactose 1-phosphatase | H2O + D-Galactose 1-phosphate -> Phosphate + H+ + Galactose | cytosol | 3.1.3.10 | - | -
rxn09355: UDP-D-glucuronate pyrophosphohydrolase (periplasm) | H2O + UDPglucuronate -> UMP + D-Glucuronate 1-phosphate | cytosol | 3.6.1.45 | - | -
rxn09399: 1,4-alpha-glucan branching enzyme | Amylose <-> Glycogen | cytosol | 2.4.1.18 | - | -
rxn05740: cpd00155 phosphorylase | Phosphate + H+ + Glycogen <-> Glucose-1-phosphate + glycogen(n-1) | cytosol | 2.4.1.1 | - | -
rxn10363: glycogen phosphorylase | Phosphate + H+ + branching glycogen <-> Glucose-1-phosphate + glycogen(n-1)branch | cytosol | 2.4.1.1 | - | -
rxn08615: glycogen synthase (ADPGlc) | ADPglucose + glycogen(n-1) <-> ADP + Glycogen | cytosol | 2.4.1.21 | - | -
rxn08605: 1,4-alpha-glucan branching enzyme (glycogen -> bglycogen) | Glycogen <-> branching glycogen | cytosol | 2.4.1.18 | - | -
rxn09398: glycogen synthase (UDPGlc) | UDP-glucose + glycogen(n-1) <-> UDP + Glycogen | cytosol | 2.4.1.11 | - | -
rxn09445: fatty-acid--CoA ligase (n-C26:0), peroxisomal | ATP + CoA + H+ + hexacosanoate -> PPi + AMP + Hexacosanoyl-CoA | cytosol | 6.2.1.3 | - | -
rxn09446: fatty-acid--CoA ligase (n-C24:0), peroxisomal | ATP + CoA + H+ + tetracosanoate -> PPi + AMP + Lignoceroyl-CoA | cytosol | 6.2.1.3 | - | -
rxn09447: fatty-acid--CoA ligase (octadecynoate) | ATP + CoA + H+ + octadecynoate -> PPi + AMP + Octadecynoyl-CoA | cytosol | 6.2.1.3 | - | -
rxn09473: 3-hydroxyacyl-CoA dehydratase (3-hydroxyhexacosyl-CoA), peroxisomal | H2O + trans-Hexacos-2-enoyl-CoA <-> (S)-3-Hydroxyhexacosyl-CoA | cytosol | 4.2.1.17 | - | -
rxn09523: NADH dehydrogenase, mitochondrial | NADH + H+ + Ubiquinone-6 -> NAD + Ubiquinol-6 | cytosol | 1.6.99.3 | - | -
rxn09531: biotin synthase | S + Dethiobiotin -> 2 H+ + BIOT | cytosol | 2.8.1.6 | - | -
rxn09564: ATP adenylyltransferase | GDP + GTP <-> Phosphate + H+ + GppppG | cytosol | 2.7.7.53 | - | -
rxn09565: ATP adenylyltransferase | Phosphate + H+ + P1-(5'-adenosyl),P4-(5'-guanosyl) tetraphosphate -> ADP + GTP | cytosol | 2.7.7.53 | - | -
rxn09616: mevalonate kinase (ctp) | CTP + Mevalonic acid -> CDP + 5-phosphomevalonate | cytosol | 2.7.1.36 | - | -
rxn09633: 4-amino-5-hydroxymethyl-2-methylpyrimidine synthetase | AIR -> Phosphate + Glycolaldehyde + Toxopyrimidine | cytosol | - | - | -
rxn09888: cytosine 5-methyltransferase | S-Adenosyl-L-methionine + Cytosine -> S-Adenosyl-homocysteine + H+ + 5-Methylcytosine | cytosol | 2.1.1.37 | - | -
rxn09952: alpha-amylase | Starch <-> Dextrin | cytosol | 3.2.1.1 | - | -
rxn09992: Salicin 6-phosphate glucohydrolase | H2O + Salicin-6P -> D-glucose-6-phosphate + Saligenin | cytosol | 3.2.1.86 | - | -
rxn09995: xylan 1,4-beta-xylosidase | H2O + 1,4-beta-D-Xylan <-> Xylose | cytosol | 3.2.1.37 | - | -
rxn10003: phosphopantothenate-cysteine ligase | CTP + L-Cysteine + 4-phosphopantothenate -> Phosphate + H+ + CDP + (R)-4'-Phosphopantothenoyl-L-cysteine | cytosol | 6.3.2.5 | - | -
rxn10019: fatty-acid--CoA ligase (Iso-C16:1) | ATP + CoA + Fatty acid (Iso-C16:1) -> PPi + AMP + Iso-C16:1 CoA | cytosol | 6.2.1.3 | - | -
rxn10020: fatty-acid--CoA ligase (anteiso-C17:1) | ATP + CoA + Fatty acid (Anteiso-C17:1) -> PPi + AMP + Anteiso-C17:1 CoA | cytosol | 6.2.1.3 | - | -
rxn10021: fatty-acid--CoA ligase (Iso-C17:1) | ATP + CoA + Fatty acid (Iso-C17:1) -> PPi + AMP + Iso-C17:1 CoA | cytosol | 6.2.1.3 | - | -
rxn10054: dCMP deaminase (CMP) | H2O + CMP + H+ -> NH3 + UMP | cytosol | 3.5.4.12 | - | -
rxn10056: NAD kinase (GTP) | NAD + GTP -> NADP + GDP | cytosol | 2.7.1.23 | - | -
rxn10058: NAD kinase (dGTP) | NAD + dGTP -> NADP + dGDP | cytosol | 2.7.1.23 | - | -
rxn90002 | H+ + 3-Phosphoglycerate + dGTP <-> 1,3-Bisphospho-D-glycerate + dGDP | cytosol | 2.7.2.3 | - | -
rxn90003 | H+ + dATP + 3-Phosphoglycerate <-> dADP + 1,3-Bisphospho-D-glycerate | cytosol | 2.7.2.3 | - | -
rxn10060: NAD kinase (dTTP) | NAD + TTP -> NADP + dTDP | cytosol | 2.7.1.23 | - | -
rxn10091: cob(I)alamin adenosyltransferase | H2O + ATP + Cbl <-> Phosphate + PPi + Calomide | cytosol | 2.5.1.17 | - | -
rxn10107: Phosphatidylglycerol phosphate phosphatase (Ecoli) | H2O + Phosphatidylglycerophosphate -> Phosphate + H+ + Phospatidylglycerol (Ecoli) | cytosol | 3.1.3.27 | - | -
rxn10192: CDP-glycerol:poly(glycerophosphate) glycerophosphotransferase | 45 CDPglycerol + N-Acetyl-beta-D-mannosaminyl-1,4-N-acetyl-D- glucosaminyldiphosphoundecaprenol -> 45 CMP + Prenol-45n teichoic acid | cytosol | 2.7.8.12 | - | -
rxn10232: isoheptadecanoyl-phosphatidylserine decarboxylase | CO2 + Diisoheptadecanoylphosphatidylethanolamine -> 2 H+ + Diisoheptadecanoylphosphatidylserine | cytosol | 4.1.1.65 | - | -
rxn10233: anteisoheptadecanoyl-phosphatidylserine decarboxylase | CO2 + Dianteisoheptadecanoylphosphatidylethanolamine -> 2 H+ + Dianteisoheptadecanoylphosphatidylserine | cytosol | 4.1.1.65 | - | -
rxn10234: isotetradecanoyl-phosphatidylserine decarboxylase | CO2 + Diisotetradecanoylphosphatidylethanolamine -> 2 H+ + Diisotetradecanoylphosphatidylserine | cytosol | 4.1.1.65 | - | -
rxn10235: isopentadecanoyl-phosphatidylserine decarboxylase | CO2 + Diisopentadecanoylphosphatidylethanolamine -> 2 H+ + Diisopentadecanoylphosphatidylserine | cytosol | 4.1.1.65 | - | -
rxn10236: anteisopentadecanoyl-phosphatidylserine decarboxylase | CO2 + Dianteisopentadecanoylphosphatidylethanolamine -> 2 H+ + Dianteisopentadecanoylphosphatidylserine | cytosol | 4.1.1.65 | - | -
rxn10237: isohexadecanoyl-phosphatidylserine decarboxylase | CO2 + Diisohexadecanoylphosphatidylethanolamine -> 2 H+ + Diisohexadecanoylphosphatidylserine | cytosol | 4.1.1.65 | - | -
rxn10265: isoheptadecanoyl-Phosphatidylglycerophosphate phosphohydrolase | H2O + Diisoheptadecanoylphosphatidylglycerophosphate -> Phosphate + H+ + Diisoheptadecanoylphosphatidylglycerol | cytosol | 3.1.3.27 | - | -
rxn10266: anteisoheptadecanoyl-Phosphatidylglycerophosphate phosphohydrolase | H2O + Dianteisoheptadecanoylphosphatidylglycerophosphate -> Phosphate + H+ + Dianteisoheptadecanoylphosphatidylglycerol | cytosol | 3.1.3.27 | - | -
rxn10267: isotetradecanoyl-Phosphatidylglycerophosphate phosphohydrolase | H2O + Diisotetradecanoylphosphatidylglycerophosphate -> Phosphate + H+ + Diisotetradecanoylphosphatidylglycerol | cytosol | 3.1.3.27 | - | -
rxn10268: isopentadecanoyl-Phosphatidylglycerophosphate phosphohydrolase | H2O + Diisopentadecanoylphosphatidylglycerophosphate -> Phosphate + H+ + Diisopentadecanoylphosphatidylglycerol | cytosol | 3.1.3.27 | - | -
rxn10269: anteisopentadecanoyl-Phosphatidylglycerophosphate phosphohydrolase | H2O + Dianteisopentadecanoylphosphatidylglycerophosphate -> Phosphate + H+ + Dianteisopentadecanoylphosphatidylglycerol | cytosol | 3.1.3.27 | - | -
rxn10270: isohexadecanoyl-Phosphatidylglycerophosphate phosphohydrolase | H2O + Diisohexadecanoylphosphatidylglycerophosphate -> Phosphate + H+ + Diisohexadecanoylphosphatidylglycerol | cytosol | 3.1.3.27 | - | -
rxn10289: palmitoyl-lipoteichoic acid synthesis (n=24), linked, unsubstituted | 24 CDPglycerol + Diglucosyl-1,2 dipalmitoylglycerol -> 24 CMP + Palmitoyllipoteichoic acid (n=24), linked, unsubstituted | cytosol | 2.7.8.12 | - | -
rxn10290: myristoyl-lipoteichoic acid synthesis (n=24), linked, unsubstituted | 24 CDPglycerol + Diglucosyl-1,2 dimyristoylglycerol -> 24 CMP + Myristoyllipoteichoic acid (n=24), linked, unsubstituted | cytosol | 2.7.8.12 | - | -
rxn10291: stearoyl-lipoteichoic acid synthesis (n=24), linked, unsubstituted | 24 CDPglycerol + Diglucosyl-1,2 distearoylglycerol -> 24 CMP + Stearoyllipoteichoic acid (n=24), linked, unsubstituted | cytosol | 2.7.8.12 | - | -
rxn10292: isoheptadecanoyl-lipoteichoic acid synthesis (n=24), linked, unsubstituted | 24 CDPglycerol + Diglucosyl-1,2 diisoheptadecanoylglycerol -> 24 CMP + Isoheptadecanoyllipoteichoic acid (n=24), linked, unsubstituted | cytosol | 2.7.8.12 | - | -
rxn10293: anteisoheptadecanoyl-lipoteichoic acid synthesis (n=24), linked, unsubstituted | 24 CDPglycerol + Diglucosyl-1,2 dianteisoheptadecanoylglycerol -> 24 CMP + Anteisoheptadecanoyllipoteichoic acid (n=24), linked, unsubstituted | cytosol | 2.7.8.12 | - | -
rxn10294: isotetradecanoyl-lipoteichoic acid synthesis (n=24), linked, unsubstituted | 24 CDPglycerol + Diglucosyl-1,2 diisotetradecanoylglycerol -> 24 CMP + Isotetradecanoyllipoteichoic acid (n=24), linked, unsubstituted | cytosol | 2.7.8.12 | - | -
rxn10295: isopentadecanoyl-lipoteichoic acid synthesis (n=24), linked, unsubstituted | 24 CDPglycerol + Diglucosyl-1,2 diisopentadecanoylglycerol -> 24 CMP + Isopentadecanoyllipoteichoic acid (n=24), linked, unsubstituted | cytosol | 2.7.8.12 | - | -
rxn10296: anteisopentadecanoyl-lipoteichoic acid synthesis (n=24), linked, unsubstituted | 24 CDPglycerol + Diglucosyl-1,2 dianteisopentadecanoylglycerol -> 24 CMP + Anteisopentadecanoyllipoteichoic acid (n=24), linked, unsubstituted | cytosol | 2.7.8.12 | - | -
rxn10297: isohexadecanoyl-lipoteichoic acid synthesis (n=24), linked, unsubstituted | 24 CDPglycerol + Diglucosyl-1,2 diisohexadecanoylglycerol -> 24 CMP + Isohexadecanoyllipoteichoic acid (n=24), linked, unsubstituted | cytosol | 2.7.8.12 | - | -
rxn10404: fatty-acid--CoA ligase (Iso-C14:0) | ATP + CoA + H+ + fa1 -> PPi + AMP + Iso-C14:0 CoA | cytosol | 6.2.1.3 | - | -
rxn10405: fatty-acid--CoA ligase (anteiso-C15:0) | ATP + CoA + H+ + fa4 -> PPi + AMP + Anteiso-C15:0 CoA | cytosol | 6.2.1.3 | - | -
rxn10406: fatty-acid--CoA ligase (Iso-C15:0) | ATP + CoA + H+ + fa3 -> PPi + AMP + Iso-C15:0 CoA | cytosol | 6.2.1.3 | - | -
rxn10407: fatty-acid--CoA ligase (Iso-C16:0) | ATP + CoA + H+ + fa6 -> PPi + AMP + Iso-C16:0 CoA | cytosol | 6.2.1.3 | - | -
rxn10408: fatty-acid--CoA ligase (anteiso-C17:0) | ATP + CoA + H+ + fa12 -> PPi + AMP + Anteiso-C17:0 CoA | cytosol | 6.2.1.3 | - | -
rxn10409: fatty-acid--CoA ligase (Iso-C17:0) | ATP + CoA + H+ + fa11 -> PPi + AMP + Iso-C17:0 CoA | cytosol | 6.2.1.3 | - | -
rxn11548: S-Adenosyl-L-methionine:tRNA (guanine-N1-)-methyltransferase | S-Adenosyl-L-methionine + tRNA guanine -> S-Adenosyl-homocysteine + H+ + tRNA containing N1-methylguanine | cytosol | 2.1.1.31 | - | -
rxn11550: S-Adenosyl-L-methionine:tRNA (guanine-N7-)-methyltransferase | S-Adenosyl-L-methionine + tRNA guanine -> S-Adenosyl-homocysteine + tRNA containing N7-methylguanine | cytosol | 2.1.1.33 | - | -
rxn11564: S-Adenosyl-L-methionine:tRNA (guanosine-2'-O-)-methyltransferase | S-Adenosyl-L-methionine + tRNA guanine -> S-Adenosyl-homocysteine + H+ + tRNA containing 2'-O-methylguanosine | cytosol | 2.1.1.34 | - | -
rxn11599 | H2O + Penicillin G -> H+ + Benzylpenicilloic acid | cytosol | 3.5.2.6 | - | -
rxn11663: 4-(phosphonooxy)threonine:NAD oxidoreductase | NAD + 4-(Phosphonooxy)-threonine <-> NADH + CO2 + 3-Amino-2-oxopropyl phosphate | cytosol | 1.1.1.262 | - | -
rxn11977: Plasmenylcholine 2-acylhydrolase | H2O + Plasmenylcholine -> Carboxylic acid + H+ + 1-Alkenylglycerophosphocholine | cytosol | 3.1.1.4 | - | -
rxn12218: ferrochelatase | Fe2+ + Protoporphyrin <-> Heme + 2 H+ | cytosol | - | - | -
rxn12778: adenine phosphoribosyltransferase | PPi + AICAR <-> PRPP + C04051 | cytosol | 2.4.2.7 | - | -
rxn13420: 3-Hydroxybutyryl-CoA-hydratase | H2O + Crotonyl-CoA <-> 3-Hydroxybutyryl-CoA | cytosol | - | - | -
rxn13421: 3-Hydroxybutyryl-CoA-reductase | NAD + 3-Hydroxybutyryl-CoA <-> NADH + H+ + Acetoacetyl-CoA | cytosol | - | - | -
rxn13705: ferredoxin-NADP reductase | NADP + H+ + ferrodoxin (reduced form 4:2) <-> NADPH + ferrodoxin (oxidized form 4:2) | cytosol | 1.18.1.2 | - | -
rxn13728: NADH dehydrogenase (methylmenaquinone7 & no proton) | NADH + H+ + methylmenaquinone 7 -> NAD + methymenaquinol 7 | cytosol | 1.6.99.3 | - | -
rxn13741: proline oxidase | L-Proline + Ubiquinone-8 -> H+ + 1-Pyrroline-5-carboxylate + Ubiquinol-8 | cytosol | 1.5.1.2 | - | -
rxn13906: Spermidine dehydrogenase | 4-Aminobutanal + 1,3-Propanediamine + FADH2 -> H2O + FAD + Spermidine | cytosol | - | - | -
rxn13936: Peptidoglycan subunit synthesis | 2 Undecaprenyl-diphospho-N-acetylmuramoyl--N-acetylglucosamine-L-ala-D-glu-meso-2-6-diaminopimeloyl-D-ala-D-ala -> 2 H+ + 2 Bactoprenyl diphosphate + two linked disacharide pentapeptide murein units (uncrosslinked, middle of chain) | cytosol | - | - | -
rxn14132: [enzyme]-S-sulfanylcysteine:tRNA-uridine sulfurtransferase(ATP-hydrolysing) | ATP + tRNA uridine + C15812 <-> PPi + AMP + C15811 + tRNA containing s2U | cytosol | 2.8.1.4 | - | -
rxn08519: flavodoxin reductase (NADPH) | NADPH + H+ + flavodoxin (oxidized) <-> NADP + flavodoxin (reduced) | cytosol | 1.18.1.2 | - | -
rxn09235: ribonucleoside-triphosphate reductase (ATP) (flavodoxin) | ATP + flavodoxin (reduced) <-> H2O + dATP + flavodoxin (oxidized) | cytosol | - | - | -
rxn09237: ribonucleoside-triphosphate reductase (CTP) (flavodoxin) | CTP + flavodoxin (reduced) <-> H2O + dCTP + flavodoxin (oxidized) | cytosol | - | - | -